Glycine cleavage in Effusibacillus dendaii skT53

Genome GCF_015097055.1 (Bacilli); 5 of 5 orthologous groups present.

- GcvP1, Glycine cleavage system protein P (pyridoxal-binding), N-terminal domain (COG0403; EC 1.4.4.2): skT53_RS04650 (WP_200760000.1, 449 aa)
- GcvP2, Glycine cleavage system protein P (pyridoxal-binding), C-terminal domain (COG1003; EC 1.4.4.2): skT53_RS04645 (WP_200759999.1, 485 aa)
- GcvT, Glycine cleavage system protein T (aminomethyltransferase) (COG0404; EC 2.1.2.10): skT53_RS04655 (WP_200760001.1, 365 aa)
- GcvH, Glycine cleavage system protein H (lipoate-binding) (COG0509): skT53_RS01800 (WP_200759506.1, 127 aa)
- Lpd, Dihydrolipoyl dehydrogenase (COG1249; EC 1.8.1.4): skT53_RS00400 (WP_200759262.1, 470 aa), skT53_RS02290 (WP_200759590.1, 471 aa), skT53_RS11615 (WP_200757079.1, 546 aa)
